Organism: Pichia inconspicua. Proteins placed by automatic annotation (unreviewed entries).

Sub-pathway: dUMP from dCTP (dUTP route)
Step 2 of 2: dUTP diphosphatase (EC 3.6.1.23). Genes: CANINC_004973 (A0A4V4NF28)
  dUTP + H2O = dUMP + diphosphate + H(+) [RHEA:10248]

Pathway: dUMP biosynthesis (pyrimidine metabolism) in Pichia inconspicua.
